One subsystem of EMBL GEMs Desulfuromonas soudanensis WTL, a genome-scale metabolic model of Desulfuromonas soudanensis WTL: 7 reactions and 1 gene.
The model file names no subsystems; reactions are grouped by the subsystem or pathway that their identifiers have in BiGG, VMH, KEGG or MetaCyc, so a group may be only a fragment of its pathway.

1. 4 hydroxyphenylacetate 3 monooxygenase FADH2, EC 1.14.14.9
   FADH2 + O2 + 4-Hydroxyphenylacetate → FAD + H2O + 3-4-Dihydroxyphenylacetate  (cytosol)

2. 3 4 dihydroxyphenylacetate 2 3 dioxygenase, EC 1.13.11.15
   O2 + 3-4-Dihydroxyphenylacetate → H+ + 2-Hydroxy-5-carboxymethylmuconate-Semialdehyde  (cytosol)

3. 4 carboxy 2 hydroxymuconate 6 semialdehyde dehydrogenase, EC 1.2.1.60
   H2O + NAD+ + 2-Hydroxy-5-carboxymethylmuconate-Semialdehyde → 2 H+ + NADH + 5-Carboxymethyl-2-hydroxymuconate  (cytosol)

4. 5 carboxymethyl 2 hydroxymuconate delta isomerase, EC 5.3.3.10
   5-Carboxymethyl-2-hydroxymuconate → 5-Carboxy-2-oxohept-3-enedioate  (cytosol)

5. 5 carboxy 2 oxohept 3 enedioate decarboxylation
   H+ + 5-Carboxy-2-oxohept-3-enedioate → CO2 + 2-Hydroxyhepta-2-4-dienedioate  (cytosol)
   Genes: WP_053551725.1

6. 2hh24dd hydratase
   H2O + 2-Hydroxyhepta-2-4-dienedioate → 4-Hydroxy-2-ketopimelate  (cytosol)

7. 4h2kpi Lyase, EC 4.1.2.52
   4-Hydroxy-2-ketopimelate → Pyruvate + Succinic semialdehyde  (cytosol)

Subsystem: 4 hydroxyphenylacetate catabolism